Organism: Gracilibacillus kekensis. Proteins placed by automatic annotation (unreviewed entries).

Sub-pathway: spermidine from putrescine
Step 1 of 1: spermidine synthase (EC 2.5.1.16). Genes: speE (SAMN05216179_1667, A0A1M7NQS9)
  S-adenosyl 3-(methylsulfanyl)propylamine + putrescine = S-methyl-5'-thioadenosine + spermidine + H(+) [RHEA:12721]

Pathway: spermidine biosynthesis (amine and polyamine biosynthesis) in Gracilibacillus kekensis.
